MapMan bin: RNA processing > organelle machinery > pre-mRNA splicing > plastidial RNA splicing > group-II intron splicing > splicing factor (CRS1)
Species: Cenchrus purpureus
Database: MapMan bin assignment (PLAZA 5.0)
Identifier: 16.11.4.1.1.8
Parent bin: RNA processing > organelle machinery > pre-mRNA splicing > plastidial RNA splicing > group-II intron splicing

Genes assigned to this bin (1):
- GWHGAORA002397
